Path2Models BMID000000141750: Galactose metabolism
Organism: gamma proteobacterium HdN1
4 reactions and 7 genes.
The model assigns no subsystems; reactions are grouped by the KEGG pathway of their KEGG reaction, so a group may be only a fragment of its pathway. Arrows are two-way because the pipeline did not curate directions.

1. alpha-D-Glucose 1-phosphate 1,6-phosphomutase (MNXR34277_i), EC 5.4.2.10, 5.4.2.2, 5.4.2.5, 5.4.2.6, 5.4.2.8
   alpha-D-glucose 6-phosphate(2-) <=> alpha-D-glucose 1-phosphate(2-)  (intracellular)
   Genes: HDN1F_05220 or MetaCyc_GIWA_538_MONOMER

2. UTP:alpha-D-glucose-1-phosphate uridylyltransferase (MNXR37123_i), EC 2.7.7.9
   H(+) + diphosphate(3-) + UDP-D-glucose(2-) <=> H(+) + UTP (3-) + alpha-D-glucose 1-phosphate(2-)  (intracellular)
   Genes: HDN1F_34660 or MetaCyc_GIWA_3522_MONOMER

3. UDP-glucose 4-epimerase (MNXR55998_i), EC 5.1.3.2
   UDP-D-glucose(2-) <=> UDP-alpha-D-galactose  (intracellular)
   Genes: HDN1F_06880 or HDN1F_27720 or MetaCyc_GIWA_704_MONOMER

4. UDP-D-galactopyranose furanomutase (MNXR55999_i), EC 5.4.99.9
   UDP-alpha-D-galactose <=> UDP-alpha-D-galactofuranose  (intracellular)